Organism: Bipolaris victoriae FI3. Proteins placed by automatic annotation (unreviewed entries).

Sub-pathway: L-valine from pyruvate
Step 1 of 4: acetolactate synthase (EC 2.2.1.6). Genes: COCVIDRAFT_100707 (W7EHV8)
  2 pyruvate + H(+) = (2S)-2-acetolactate + CO2 [RHEA:25249]
Step 2 of 4: ketol-acid reductoisomerase (NADP(+)) (EC 1.1.1.86); ketol-acid reductoisomerase [NAD(P)(+)] (EC 1.1.1.383). Genes: COCVIDRAFT_41282 (W7E485)
  (2R)-2,3-dihydroxy-3-methylbutanoate + NADP(+) = (2S)-2-acetolactate + NADPH + H(+) [RHEA:22068]
  (2R,3R)-2,3-dihydroxy-3-methylpentanoate + NADP(+) = (S)-2-ethyl-2-hydroxy-3-oxobutanoate + NADPH + H(+) [RHEA:13493]
Step 3 of 4: dihydroxy-acid dehydratase (EC 4.2.1.9). Genes: COCVIDRAFT_37134 (W7ELL9)
  (2R)-2,3-dihydroxy-3-methylbutanoate = 3-methyl-2-oxobutanoate + H2O [RHEA:24809]
  (2R,3R)-2,3-dihydroxy-3-methylpentanoate = (S)-3-methyl-2-oxopentanoate + H2O [RHEA:27694]
Step 3 of 4: dihydroxy-acid dehydratase (EC 4.2.1.9). Genes: COCVIDRAFT_19768 (W7DWR7)
  (2R,3R)-2,3-dihydroxy-3-methylpentanoate = (S)-3-methyl-2-oxopentanoate + H2O [RHEA:27694]
  (2R)-2,3-dihydroxy-3-methylbutanoate = 3-methyl-2-oxobutanoate + H2O [RHEA:24809]

Not placed at a step:
Other members. Genes: COCVIDRAFT_105807 (W7EC41)

Pathway: L-valine biosynthesis (amino-acid biosynthesis) in Bipolaris victoriae FI3.
